Pathway: Valine, leucine and isoleucine biosynthesis - Methanolobus sediminis
KEGG pathway mseb00290
Organism: Methanolobus sediminis (Prokaryotes > Archaea > Methanobacteriota > Methanolobus)
Derived from the reference map by orthology, which does not show that the pathway is active here.
Class: Metabolism > Amino acid metabolism

[Valine/isoleucine biosynthesis, pyruvate => valine / 2-oxobutanoate => isoleucine (module M00019, complete in this genome)]
1) Pyruvate => (S)-2-Acetolactate. (S)-2-Acetolactate + CO2 <=> 2 Pyruvate (R00226, EC 2.2.1.6). Catalysed by acetolactate synthase I/II/III large subunit: RE474_00135, RE474_01625, RE474_06415; acetolactate synthase I/III small subunit: ilvN (RE474_01630).
2) (S)-2-Acetolactate <=> 3-Hydroxy-3-methyl-2-oxobutanoic acid (R05071, EC 1.1.1.86). Catalysed by ketol-acid reductoisomerase: ilvC (RE474_01635).
3) 3-Hydroxy-3-methyl-2-oxobutanoic acid <=> (R)-2,3-Dihydroxy-3-methylbutanoate. (R)-2,3-Dihydroxy-3-methylbutanoate + NADP+ <=> 3-Hydroxy-3-methyl-2-oxobutanoic acid + NADPH + H+ (R04440, EC 1.1.1.86). Catalysed by ketol-acid reductoisomerase: ilvC.
* Alternative to steps 2-3: (S)-2-Acetolactate => (R)-2,3-Dihydroxy-3-methylbutanoate. (R)-2,3-Dihydroxy-3-methylbutanoate + NADP+ <=> (S)-2-Acetolactate + NADPH + H+ (R04439, EC 1.1.1.86). Catalysed by ketol-acid reductoisomerase: ilvC.
4) (R)-2,3-Dihydroxy-3-methylbutanoate => 3-Methyl-2-oxobutanoic acid. (R)-2,3-Dihydroxy-3-methylbutanoate <=> 3-Methyl-2-oxobutanoic acid + H2O (R04441, EC 4.2.1.9). Catalysed by dihydroxy-acid dehydratase: ilvD (RE474_11310).
5) 3-Methyl-2-oxobutanoic acid => L-Valine. L-Valine + 2-Oxoglutarate <=> 3-Methyl-2-oxobutanoic acid + L-Glutamate (R01214, EC 2.6.1.42). Catalysed by branched-chain amino acid aminotransferase: ilvE (RE474_05805).
6) New starting compound: 2-Oxobutanoate => (S)-2-Aceto-2-hydroxybutanoate. Pyruvate + 2-Oxobutanoate <=> (S)-2-Aceto-2-hydroxybutanoate + CO2 (R08648, EC 2.2.1.6). Catalysed by acetolactate synthase I/II/III large subunit: RE474_00135, RE474_01625, RE474_06415; acetolactate synthase I/III small subunit: ilvN.
7) (S)-2-Aceto-2-hydroxybutanoate <=> (R)-3-Hydroxy-3-methyl-2-oxopentanoate (R05069, EC 1.1.1.86). Catalysed by ketol-acid reductoisomerase: ilvC.
8) (R)-3-Hydroxy-3-methyl-2-oxopentanoate <=> (R)-2,3-Dihydroxy-3-methylpentanoate. (R)-2,3-Dihydroxy-3-methylpentanoate + NADP+ <=> (R)-3-Hydroxy-3-methyl-2-oxopentanoate + NADPH + H+ (R05068, EC 1.1.1.86). Catalysed by ketol-acid reductoisomerase: ilvC.
9) (R)-2,3-Dihydroxy-3-methylpentanoate => (S)-3-Methyl-2-oxopentanoic acid. (R)-2,3-Dihydroxy-3-methylpentanoate <=> (S)-3-Methyl-2-oxopentanoic acid + H2O (R05070, EC 4.2.1.9). Catalysed by dihydroxy-acid dehydratase: ilvD.
10) (S)-3-Methyl-2-oxopentanoic acid => L-Isoleucine. L-Isoleucine + 2-Oxoglutarate <=> (S)-3-Methyl-2-oxopentanoic acid + L-Glutamate (R02199, EC 2.6.1.42). Catalysed by branched-chain amino acid aminotransferase: ilvE.

[Isoleucine biosynthesis, pyruvate => 2-oxobutanoate (module M00535, complete in this genome)]
1) Pyruvate => (R)-2-Methylmalate. Acetyl-CoA + Pyruvate + H2O <=> (R)-2-Methylmalate + CoA (R07399, EC 2.3.3.21). Catalysed by (R)-citramalate synthase: RE474_01620.
2) (R)-2-Methylmalate => 2-Methylmaleate. (R)-2-Methylmalate <=> 2-Methylmaleate + H2O (R03896, EC 4.2.1.35). Catalysed by 3-isopropylmalate/(R)-2-methylmalate dehydratase large subunit: RE474_06210; 3-isopropylmalate/(R)-2-methylmalate dehydratase small subunit: RE474_07500.
3) 2-Methylmaleate => D-erythro-3-Methylmalate. 2-Methylmaleate + H2O <=> D-erythro-3-Methylmalate (R03898, EC 4.2.1.35). Catalysed by 3-isopropylmalate/(R)-2-methylmalate dehydratase large subunit: RE474_06210; 3-isopropylmalate/(R)-2-methylmalate dehydratase small subunit: RE474_07500.
4) D-erythro-3-Methylmalate => 2-Oxobutanoate. 2-Oxobutanoate + CO2 + NADH + H+ <=> D-erythro-3-Methylmalate + NAD+ (R00994, EC 1.1.1.85). Catalysed by 3-isopropylmalate dehydrogenase: RE474_07505.

[Leucine biosynthesis, 2-oxoisovalerate => 2-oxoisocaproate (module M00432, complete in this genome)]
1) 3-Methyl-2-oxobutanoic acid + Acetyl-CoA => alpha-Isopropylmalate. alpha-Isopropylmalate + CoA <=> Acetyl-CoA + 3-Methyl-2-oxobutanoic acid + H2O (R01213, EC 2.3.3.13). Catalysed by 2-isopropylmalate synthase: RE474_07055.
2) alpha-Isopropylmalate <=> (2R,3S)-3-Isopropylmalate. alpha-Isopropylmalate <=> 2-Isopropylmaleate + H2O (R03968, EC 4.2.1.33). Catalysed by 3-isopropylmalate/(R)-2-methylmalate dehydratase large subunit: RE474_06210; 3-isopropylmalate/(R)-2-methylmalate dehydratase small subunit: RE474_07500. Then: (2R,3S)-3-Isopropylmalate <=> 2-Isopropylmaleate + H2O (R04001, EC 4.2.1.33). Catalysed by 3-isopropylmalate/(R)-2-methylmalate dehydratase large subunit: RE474_06210; 3-isopropylmalate/(R)-2-methylmalate dehydratase small subunit: RE474_07500.
3) (2R,3S)-3-Isopropylmalate => 4-Methyl-2-oxopentanoate. (2R,3S)-3-Isopropylmalate + NAD+ <=> (2S)-2-Isopropyl-3-oxosuccinate + NADH + H+ (R04426, EC 1.1.1.85). Catalysed by 3-isopropylmalate dehydrogenase: RE474_07505. Then: 4-Methyl-2-oxopentanoate + CO2 <=> (2S)-2-Isopropyl-3-oxosuccinate (R01652). Non-enzymatic.

[Further reactions]
* L-Leucine <=> 4-Methyl-2-oxopentanoate. L-Leucine + 2-Oxoglutarate <=> 4-Methyl-2-oxopentanoate + L-Glutamate (R01090, EC 2.6.1.42). Catalysed by branched-chain amino acid aminotransferase: ilvE.

[Modules complete in this genome]
* Valine/isoleucine biosynthesis, pyruvate => valine / 2-oxobutanoate => isoleucine (M00019)
* Isoleucine biosynthesis, pyruvate => 2-oxobutanoate (M00535)
* Leucine biosynthesis, 2-oxoisovalerate => 2-oxoisocaproate (M00432)
